Pentose and glucuronate interconversions - Proteiniphilum saccharofermentans
KEGG pathway psac00040
Organism: Proteiniphilum saccharofermentans (Prokaryotes > Bacteria > Bacteroidota > Proteiniphilum)
Genes are placed on KEGG's reference pathway by orthology. The organism may not use every step.
Class: Metabolism > Carbohydrate metabolism

## Reactions
UDP-glucose <=> UDP-glucuronate. UDP-glucose + H2O + 2 NAD+ <=> UDP-glucuronate + 2 NADH + 2 H+ (R00286, EC 1.1.1.22). Catalysed by UDPglucose 6-dehydrogenase: udg1 (PSM36_0577), udg3 (PSM36_1710).
D-Xylulose <=> D-Xylulose 5-phosphate. ATP + D-Xylulose <=> ADP + D-Xylulose 5-phosphate (R01639, EC 2.7.1.17). Catalysed by xylulokinase: PSM36_1549.
Pectin => Pectate. Pectin + n H2O <=> n Methanol + Pectate (R02362, EC 3.1.1.11). Catalysed by pectinesterase: PSM36_3427.
D-Glucuronate <=> D-Fructuronate (R01482, EC 5.3.1.12). Catalysed by glucuronate isomerase: uxaC (PSM36_3421).
D-Mannonate <=> 2-Dehydro-3-deoxy-D-gluconate. D-Mannonate <=> 2-Dehydro-3-deoxy-D-gluconate + H2O (R05606, EC 4.2.1.8). Catalysed by mannonate dehydratase: uxuA (PSM36_2163).
D-Galacturonate <=> D-Tagaturonate (R01983, EC 5.3.1.12). Catalysed by glucuronate isomerase: uxaC.
L-Xylulose <=> L-Xylulose 1-phosphate. ATP + L-Xylulose <=> ADP + L-Xylulose 1-phosphate (R01902, EC 2.7.1.5). Catalysed by rhamnulokinase: rhaB (PSM36_2192).
2-Dehydro-3-deoxy-D-xylonate <=> Pyruvate. 2-Dehydro-3-deoxy-D-xylonate <=> Pyruvate + Glycolaldehyde (R01782, EC 4.1.2.28). Catalysed by 2-dehydro-3-deoxy-D-pentonate aldolase: PSM36_0023.
D-Xylose <=> D-Xylulose (R01432, EC 5.3.1.5). Catalysed by xylose isomerase: xylA (PSM36_1548).
D-Xylulose <=> D-Lyxose (R01898, EC 5.3.1.15). Catalysed by D-lyxose ketol-isomerase: PSM36_2190.
5-Dehydro-4-deoxy-D-glucuronate <=> (4S)-4,6-Dihydroxy-2,5-dioxohexanoate (R04383, EC 5.3.1.17). Catalysed by 4-deoxy-L-threo-5-hexosulose-uronate ketol-isomerase: kduI (PSM36_3436).
4-Deoxy-L-threo-hex-4-enopyranuronate <=> 5-Dehydro-4-deoxy-D-glucuronate (R13196, EC 4.2.99.25). Catalysed by unsaturated pyranuronate lyase: PSM36_2173.
D-Tagaturonate <=> D-Fructuronate (R11624, EC 5.1.2.7). Catalysed by tagaturonate epimerase: PSM36_3420.
D-Ribulose 5-phosphate <=> D-Xylulose 5-phosphate (R01529, EC 5.1.3.1). Catalysed by ribulose-phosphate 3-epimerase: rpe (PSM36_0363).
D-Arabinose <=> D-Ribulose (R01577, EC 5.3.1.3). Catalysed by L-fucose/D-arabinose isomerase: fucI3 (PSM36_3369), fucI1 (PSM36_0006).
D-Ribulose <=> D-Ribulose 5-phosphate. ATP + D-Ribulose <=> ADP + D-Ribulose 5-phosphate (R01526, EC 2.7.1.16). Catalysed by L-ribulokinase: araB3 (PSM36_0897), araB1 (PSM36_0019).
D-Ribulose 1-phosphate <=> Glycerone phosphate + Glycolaldehyde (R12696, EC 4.1.2.17). Catalysed by L-fuculose-phosphate aldolase: PSM36_2177.
L-Arabinose <=> L-Ribulose (R01761, EC 5.3.1.4). Catalysed by L-arabinose isomerase: araA (PSM36_0899).
L-Ribulose <=> L-Ribulose 5-phosphate. ATP + L-Ribulose <=> ADP + L-Ribulose 5-phosphate (R02439, EC 2.7.1.16). Catalysed by L-ribulokinase: araB3, araB1.
L-Ribulose 5-phosphate <=> L-Xylulose 5-phosphate (R03244, EC 5.1.3.22). Catalysed by L-ribulose-5-phosphate 3-epimerase: PSM36_0067.
L-Ribulose 5-phosphate <=> D-Xylulose 5-phosphate (R05850, EC 5.1.3.4). Catalysed by L-ribulose-5-phosphate 4-epimerase: ulaF (PSM36_0900).

## Compounds on the reference map, across all species
Pyruvate; 2-Oxoglutarate; UDP-glucose; D-Glucose 1-phosphate; Glycerone phosphate; Glycerol; UDP-glucuronate; D-Xylose; D-Glucuronate; D-Ribulose 5-phosphate; 2-Dehydro-3-deoxy-D-gluconate; D-Arabinose; D-Xylulose 5-phosphate; L-Arabinose; Glycolaldehyde; D-Ribulose; D-Xylulose; L-Xylulose; D-Galacturonate; Xylitol; 2,5-Dioxopentanoate; Pectate; Ribitol; D-Lyxose; D-Xylonate; L-Ribulose; D-Mannonate; L-Arabitol; D-Tagaturonate; 3-Dehydro-L-gulonate; Pectin; CDP-ribitol; L-Gulonate; D-Altronate; D-Fructuronate; D-Ribitol 5-phosphate; L-Ribulose 5-phosphate; L-Lyxose; D-Arabitol; D-Xylonolactone; Digalacturonate; L-Glyceraldehyde; D-Xylono-1,4-lactone; beta-D-Glucuronoside; L-Xylulose 5-phosphate; 2-Dehydro-3-deoxy-D-xylonate; 5-Dehydro-4-deoxy-D-glucuronate; (4S)-4,6-Dihydroxy-2,5-dioxohexanoate; (4R,5S)-4,5,6-Trihydroxy-2,3-dioxohexanoate; D-Glucuronate 1-phosphate; L-Xylonate; L-Lyxonate; 4-(4-Deoxy-alpha-D-gluc-4-enuronosyl)-D-galacturonate; L-Xylulose 1-phosphate; 3-Dehydro-L-gulonate 6-phosphate; L-Galactonate; 2-Dehydro-3-deoxy-L-galactonate; D-Ribulose 1-phosphate; 4-Deoxy-L-threo-hex-4-enopyranuronate

## Related pathways
Glycolysis / Gluconeogenesis; Citrate cycle (TCA cycle); Pentose phosphate pathway; Galactose metabolism; Ascorbate and aldarate metabolism; Starch and sucrose metabolism; Amino sugar and nucleotide sugar metabolism; Glycerolipid metabolism; Inositol phosphate metabolism; Riboflavin metabolism
